Spipo28G0010500 targets (part 3 of 3)
Spirodela polyrhiza, PlantRegMap

Method: promoter scan with the factor's binding motif, no further support

Genes with the motif in their promoter, continued:
Spipo1G0104700 Spipo0G0039500 Spipo4G0078400 Spipo16G0012300 Spipo29G0023900 Spipo10G0036500 Spipo0G0055300 Spipo5G0010900 Spipo28G0014000 Spipo13G0005200 Spipo12G0064800 Spipo12G0020800 Spipo5G0046600 Spipo4G0005900 Spipo7G0041100 Spipo6G0070600 Spipo32G0006900 Spipo3G0019600 Spipo1G0116900 Spipo0G0125500 Spipo9G0030100 Spipo5G0002800 Spipo0G0004200 Spipo0G0044600 Spipo8G0069300
Spipo4G0028600 Spipo0G0068900 Spipo1G0074500 Spipo0G0157900 Spipo2G0044800 Spipo7G0058900 Spipo0G0146200 Spipo20G0019500 Spipo4G0018400 Spipo27G0010000 Spipo2G0050600 Spipo15G0047500 Spipo21G0007600 Spipo17G0023900 Spipo13G0028300 Spipo16G0017800 Spipo1G0023100 Spipo2G0034000 Spipo19G0035900 Spipo0G0054500 Spipo1G0094800 Spipo3G0071600 Spipo9G0016900 Spipo0G0078200 Spipo17G0003900
Spipo2G0085100 Spipo6G0037200 Spipo8G0010300 Spipo16G0045300 Spipo12G0016900 Spipo3G0108100 Spipo14G0041400 Spipo21G0031500 Spipo21G0015200 Spipo32G0010900 Spipo17G0011100 Spipo5G0073100 Spipo10G0053900 Spipo0G0023700 Spipo29G0018200 Spipo7G0052200 Spipo32G0011000 Spipo7G0014600 Spipo10G0001500 Spipo5G0027100 Spipo24G0016800 Spipo18G0028200 Spipo2G0043500 Spipo4G0047600 Spipo7G0028900
Spipo0G0122500 Spipo18G0029200 Spipo2G0032200 Spipo0G0169100 Spipo22G0005100 Spipo32G0012800 Spipo27G0006900 Spipo8G0068300 Spipo30G0002300 Spipo12G0033300 Spipo32G0011800 Spipo11G0063000 Spipo1G0035600 Spipo14G0019300 Spipo4G0013200 Spipo23G0002800 Spipo7G0067400 Spipo17G0026500 Spipo20G0012800 Spipo9G0048500 Spipo32G0011300 Spipo4G0089600 Spipo15G0026600 Spipo9G0000200 Spipo21G0025900
Spipo4G0041700 Spipo8G0043400 Spipo12G0040500 Spipo6G0037600 Spipo1G0018700 Spipo17G0020800 Spipo4G0096000 Spipo1G0080600 Spipo23G0029500 Spipo3G0015800 Spipo1G0058900 Spipo10G0024800 Spipo18G0023800 Spipo7G0070100 Spipo4G0097800 Spipo8G0033100 Spipo3G0049700 Spipo18G0001000 Spipo18G0011600 Spipo1G0055600 Spipo25G0009700 Spipo11G0027300 Spipo14G0014400 Spipo6G0046800 Spipo14G0018100
Spipo1G0029200 Spipo28G0017700 Spipo7G0002800 Spipo1G0107200 Spipo9G0012300 Spipo17G0047300 Spipo23G0001700 Spipo2G0074300 Spipo22G0035700 Spipo0G0074500 Spipo0G0016700 Spipo19G0005100 Spipo3G0081900 Spipo29G0026200 Spipo4G0008100 Spipo2G0111200 Spipo11G0044000 Spipo1G0100800 Spipo11G0051200 Spipo16G0042900 Spipo3G0089400 Spipo3G0089700 Spipo12G0015200 Spipo13G0042000 Spipo9G0037000
Spipo0G0105400 Spipo2G0098600 Spipo1G0097600 Spipo1G0062800 Spipo5G0052100 Spipo0G0135100 Spipo16G0048400 Spipo14G0003200 Spipo16G0027600 Spipo19G0018200 Spipo6G0027600 Spipo5G0054200 Spipo14G0035000 Spipo12G0032000 Spipo12G0041600 Spipo9G0025200 Spipo0G0119800 Spipo23G0036100 Spipo11G0058100 Spipo8G0021400 Spipo0G0060100 Spipo28G0001600 Spipo28G0004400 Spipo0G0090500 Spipo26G0029700
Spipo19G0029900 Spipo2G0078000 Spipo22G0013700 Spipo7G0027000 Spipo16G0016800 Spipo17G0031700 Spipo28G0020000 Spipo24G0011800 Spipo22G0011800 Spipo1G0090300 Spipo12G0062900 Spipo13G0016500 Spipo10G0008900 Spipo12G0025000 Spipo2G0100400 Spipo27G0019900 Spipo24G0005900 Spipo3G0099300 Spipo2G0000300 Spipo1G0102100 Spipo31G0001400 Spipo17G0045300 Spipo0G0133600 Spipo4G0088200 Spipo28G0025700
Spipo10G0003600 Spipo11G0042900 Spipo2G0086400 Spipo17G0029100 Spipo3G0111900 Spipo2G0034100 Spipo11G0059300 Spipo3G0041700 Spipo31G0001600 Spipo1G0098800 Spipo0G0094300 Spipo1G0003300 Spipo10G0018900 Spipo29G0004700 Spipo13G0004800 Spipo1G0018100 Spipo17G0008700 Spipo0G0129100 Spipo17G0006100 Spipo3G0049600 Spipo3G0113000 Spipo29G0019800 Spipo15G0011900 Spipo2G0043600 Spipo9G0057100
Spipo30G0005800 Spipo4G0055300 Spipo31G0001500 Spipo3G0069900 Spipo7G0017400 Spipo8G0048700 Spipo3G0080100 Spipo17G0047600 Spipo14G0016800 Spipo6G0026100 Spipo24G0025300 Spipo20G0008500 Spipo9G0055000 Spipo16G0047300 Spipo13G0039900 Spipo10G0048600 Spipo19G0030700 Spipo8G0069800 Spipo13G0054000 Spipo1G0051400 Spipo20G0022300 Spipo19G0018100 Spipo20G0021800 Spipo0G0043700 Spipo16G0056800
Spipo0G0167000 Spipo11G0035000 Spipo5G0002500 Spipo8G0009300 Spipo16G0036200 Spipo22G0004300 Spipo6G0017500 Spipo2G0035100 Spipo6G0031100 Spipo1G0040100 Spipo2G0023000 Spipo13G0005700 Spipo16G0043400 Spipo27G0017100 Spipo4G0010200 Spipo3G0093200 Spipo1G0112000 Spipo22G0044100 Spipo11G0040900 Spipo15G0025300 Spipo6G0004700 Spipo23G0025100 Spipo12G0020400 Spipo1G0080100 Spipo6G0017000
Spipo13G0041700 Spipo28G0020300 Spipo16G0045700 Spipo19G0002000 Spipo0G0014100 Spipo16G0038000 Spipo5G0074200 Spipo11G0062200 Spipo5G0028900 Spipo7G0029300 Spipo15G0012700 Spipo0G0147900 Spipo4G0048000 Spipo23G0029800 Spipo1G0053300 Spipo15G0019600 Spipo3G0060300 Spipo0G0033700 Spipo12G0000100 Spipo22G0024100 Spipo24G0009600 Spipo6G0029200 Spipo14G0041000 Spipo32G0013000 Spipo7G0041800
Spipo8G0033700 Spipo1G0006700 Spipo17G0046700 Spipo0G0186600 Spipo23G0018300 Spipo2G0031700 Spipo4G0069900 Spipo9G0069300 Spipo3G0112500 Spipo4G0101000 Spipo2G0058500 Spipo21G0017800 Spipo5G0075000 Spipo1G0021900 Spipo29G0015200 Spipo22G0007900 Spipo18G0000100 Spipo7G0043800 Spipo1G0072700 Spipo2G0082900 Spipo21G0014600 Spipo0G0129200 Spipo3G0012600 Spipo16G0011400 Spipo4G0070900
Spipo14G0005600 Spipo0G0015700 Spipo30G0014100 Spipo16G0031200 Spipo0G0187100 Spipo29G0003400 Spipo5G0049900 Spipo5G0012500 Spipo4G0115000 Spipo0G0152800 Spipo26G0011100 Spipo6G0042700 Spipo6G0069800 Spipo27G0019400 Spipo1G0086900 Spipo7G0050800 Spipo7G0040100 Spipo2G0050900 Spipo21G0000900 Spipo31G0008800 Spipo16G0031900 Spipo12G0015800 Spipo4G0005200 Spipo11G0029000 Spipo3G0087100
Spipo12G0064700 Spipo15G0043000 Spipo4G0086100 Spipo6G0071300 Spipo4G0060200 Spipo7G0009700 Spipo9G0040000 Spipo3G0077500 Spipo11G0051700 Spipo4G0041800 Spipo2G0075600 Spipo12G0023700 Spipo12G0051600 Spipo3G0059900 Spipo24G0017800 Spipo0G0082000 Spipo1G0021800 Spipo12G0049400 Spipo3G0095000 Spipo14G0031100 Spipo8G0016100 Spipo4G0091300 Spipo6G0043900 Spipo5G0012400 Spipo1G0019700
Spipo3G0004000 Spipo6G0029900 Spipo13G0024600 Spipo7G0024200 Spipo15G0020100 Spipo6G0014900 Spipo12G0012000 Spipo7G0014500 Spipo31G0000700 Spipo17G0001400 Spipo9G0016400 Spipo16G0012200 Spipo2G0017400 Spipo11G0033500 Spipo28G0011400 Spipo3G0113400 Spipo20G0012300 Spipo6G0013600 Spipo3G0086700 Spipo5G0014800 Spipo8G0024400 Spipo20G0010800 Spipo0G0155100 Spipo21G0021500 Spipo8G0046200
Spipo13G0006000 Spipo0G0111600 Spipo7G0056200 Spipo31G0012600 Spipo17G0017400 Spipo11G0001500 Spipo12G0026600 Spipo5G0077900 Spipo22G0038700 Spipo9G0008900 Spipo0G0124000 Spipo2G0037600 Spipo24G0023700 Spipo1G0123700 Spipo4G0009200 Spipo2G0092100 Spipo8G0021700 Spipo12G0034600 Spipo29G0016300 Spipo3G0113500 Spipo27G0020000 Spipo12G0002400 Spipo26G0014800 Spipo23G0003900 Spipo7G0063900
Spipo15G0036200 Spipo20G0028900 Spipo0G0002000 Spipo3G0104000 Spipo2G0076200 Spipo22G0001200 Spipo2G0059000 Spipo22G0017400 Spipo13G0005500 Spipo6G0063400 Spipo15G0009900 Spipo18G0029900 Spipo8G0044900 Spipo3G0092200 Spipo14G0021900 Spipo32G0009800 Spipo0G0171600 Spipo0G0008700 Spipo16G0009700 Spipo21G0033800 Spipo12G0046000 Spipo16G0050200 Spipo6G0000400 Spipo0G0015500 Spipo15G0014500
Spipo0G0054000 Spipo21G0009400 Spipo14G0027900 Spipo3G0078400 Spipo15G0006500 Spipo3G0028100 Spipo1G0074400 Spipo1G0043500 Spipo4G0018000 Spipo9G0030200 Spipo0G0153200 Spipo3G0009200 Spipo20G0027500 Spipo14G0042300 Spipo6G0073900 Spipo0G0181800 Spipo1G0015100 Spipo4G0052100 Spipo31G0004200 Spipo3G0011100 Spipo25G0017700 Spipo14G0050700 Spipo17G0016900 Spipo1G0046400 Spipo2G0120000
Spipo22G0039900 Spipo3G0090900 Spipo5G0054300 Spipo6G0033900 Spipo1G0006200 Spipo9G0050400 Spipo31G0013200 Spipo16G0008300 Spipo1G0018300 Spipo17G0027200 Spipo17G0022500 Spipo24G0004800 Spipo9G0056400 Spipo15G0048500 Spipo14G0023800 Spipo27G0020900 Spipo18G0033300 Spipo22G0013200 Spipo16G0018800 Spipo19G0037800 Spipo15G0022800 Spipo29G0019600 Spipo1G0098600 Spipo11G0061800 Spipo8G0035500
Spipo15G0025700 Spipo3G0099700 Spipo1G0073000 Spipo6G0071700 Spipo24G0027900 Spipo1G0090600 Spipo15G0041800 Spipo10G0051400 Spipo9G0001500 Spipo11G0038300 Spipo4G0045000 Spipo10G0020000 Spipo14G0039300 Spipo7G0061200 Spipo1G0051300 Spipo24G0006200 Spipo0G0095900 Spipo16G0023600 Spipo0G0067600 Spipo18G0038100 Spipo13G0029600 Spipo0G0087200 Spipo0G0010600 Spipo1G0092400 Spipo23G0034100
Spipo2G0001000 Spipo27G0009500 Spipo22G0028700 Spipo4G0082500 Spipo6G0028400 Spipo20G0030000 Spipo3G0017300 Spipo7G0011300 Spipo8G0064000 Spipo12G0046500 Spipo4G0045100 Spipo4G0072400 Spipo1G0082100 Spipo4G0052200 Spipo14G0059000 Spipo2G0002200 Spipo1G0006600 Spipo18G0011700 Spipo12G0033600 Spipo29G0001800 Spipo8G0053100 Spipo26G0025600 Spipo8G0066400 Spipo22G0024800 Spipo4G0062100
Spipo19G0007600 Spipo0G0099500 Spipo24G0019600 Spipo31G0002800 Spipo10G0016800 Spipo3G0112900 Spipo5G0026700 Spipo11G0009700 Spipo2G0029500 Spipo3G0088800 Spipo24G0000300 Spipo18G0030000 Spipo16G0040800 Spipo11G0018000 Spipo0G0051900 Spipo3G0022900 Spipo0G0014800 Spipo11G0019500 Spipo7G0020600 Spipo9G0065600 Spipo21G0013400 Spipo9G0029700 Spipo8G0044400 Spipo19G0015600 Spipo3G0003200
Spipo0G0065700 Spipo8G0067900 Spipo2G0042400 Spipo2G0118500 Spipo4G0095300 Spipo2G0024300 Spipo28G0001900 Spipo20G0036200 Spipo8G0015600 Spipo23G0041700 Spipo2G0086600 Spipo3G0085500 Spipo8G0015700 Spipo17G0030800 Spipo29G0010500 Spipo22G0010800 Spipo0G0116000 Spipo7G0011000 Spipo11G0055500 Spipo1G0046300 Spipo28G0017600 Spipo12G0018300 Spipo28G0017900 Spipo6G0047200 Spipo7G0017300
Spipo1G0027400 Spipo0G0084400 Spipo20G0009700 Spipo4G0039800 Spipo16G0037700 Spipo21G0009000 Spipo6G0028500 Spipo9G0061300 Spipo4G0006900 Spipo4G0003700 Spipo17G0045700 Spipo7G0003900 Spipo13G0030500 Spipo4G0085600 Spipo0G0155800 Spipo13G0004000 Spipo10G0001700 Spipo3G0077300 Spipo0G0118900 Spipo15G0045600 Spipo28G0001100 Spipo13G0001400 Spipo11G0044100 Spipo12G0052700 Spipo1G0101800
Spipo8G0030600 Spipo5G0051000 Spipo5G0030800 Spipo28G0001200 Spipo11G0033200 Spipo7G0041600 Spipo9G0060100 Spipo13G0001800 Spipo17G0046100 Spipo1G0100200 Spipo22G0000400 Spipo15G0043500 Spipo2G0067100 Spipo20G0008300 Spipo16G0054600 Spipo8G0011400 Spipo22G0003200 Spipo0G0099800 Spipo7G0068800 Spipo8G0051500 Spipo1G0112900 Spipo23G0026600 Spipo12G0049900 Spipo6G0057600 Spipo28G0007200
Spipo14G0004200 Spipo19G0008700 Spipo0G0083400 Spipo6G0052800 Spipo12G0037000 Spipo25G0017100 Spipo18G0029400 Spipo3G0022400 Spipo4G0043300 Spipo7G0056400 Spipo20G0010300 Spipo20G0036700 Spipo16G0005800 Spipo9G0038900 Spipo0G0036600 Spipo14G0057300 Spipo26G0014100 Spipo14G0057800 Spipo22G0041900 Spipo13G0004400 Spipo0G0020700 Spipo9G0039200 Spipo0G0166900 Spipo17G0045200 Spipo3G0017500
Spipo2G0122700 Spipo1G0068400 Spipo0G0003600 Spipo5G0025000 Spipo1G0114000 Spipo8G0067500 Spipo7G0022800 Spipo1G0088200 Spipo21G0021300 Spipo2G0005400 Spipo28G0008700 Spipo12G0058600 Spipo18G0007800 Spipo3G0102800 Spipo1G0107300 Spipo2G0101000 Spipo3G0045800 Spipo17G0001300 Spipo2G0073300 Spipo6G0042600 Spipo13G0002500 Spipo27G0006800 Spipo2G0114200 Spipo2G0057400 Spipo19G0031400
Spipo0G0078700 Spipo26G0027400 Spipo27G0011200 Spipo20G0010000 Spipo9G0051300 Spipo9G0024100 Spipo1G0066400 Spipo11G0030100 Spipo2G0108300 Spipo16G0033700 Spipo12G0010700 Spipo10G0023200 Spipo16G0053600 Spipo17G0046900 Spipo8G0064700 Spipo0G0146300 Spipo3G0096200 Spipo10G0043000 Spipo21G0015900 Spipo23G0002700 Spipo1G0011100 Spipo2G0121800 Spipo5G0050600 Spipo1G0024200 Spipo0G0142500
Spipo8G0033400 Spipo17G0018500 Spipo0G0110700 Spipo13G0018300 Spipo19G0008100 Spipo4G0107900 Spipo30G0002200 Spipo2G0057700 Spipo24G0007700 Spipo2G0003900 Spipo10G0038900 Spipo4G0071000 Spipo16G0019800 Spipo5G0050000 Spipo9G0046400 Spipo8G0012500 Spipo13G0019800 Spipo6G0004400 Spipo3G0011200 Spipo11G0030200 Spipo21G0018400 Spipo5G0063300 Spipo15G0006900 Spipo15G0007300 Spipo11G0025400
Spipo1G0004900 Spipo26G0015700 Spipo2G0125800 Spipo9G0042300 Spipo3G0044300 Spipo23G0024100 Spipo29G0004900 Spipo16G0006400 Spipo13G0040500 Spipo2G0061600 Spipo28G0013700 Spipo4G0043400 Spipo3G0095600 Spipo11G0013700 Spipo9G0028600 Spipo14G0013000 Spipo15G0021800 Spipo16G0002700 Spipo6G0058800 Spipo17G0014800 Spipo20G0024400 Spipo26G0005100 Spipo3G0082000 Spipo0G0010100 Spipo18G0028400
Spipo5G0034100 Spipo23G0012200 Spipo0G0095200 Spipo22G0005700 Spipo21G0043500 Spipo16G0033600 Spipo23G0021400 Spipo0G0126100 Spipo3G0031700 Spipo23G0031600 Spipo17G0016500 Spipo8G0018900 Spipo8G0045900 Spipo21G0035200 Spipo32G0004900 Spipo10G0053300 Spipo2G0000700 Spipo21G0010100 Spipo0G0168600 Spipo19G0025300 Spipo12G0025800 Spipo1G0013100 Spipo5G0060600 Spipo4G0063700 Spipo11G0011400
Spipo11G0017000 Spipo6G0053700 Spipo9G0000100 Spipo8G0057900 Spipo18G0009300 Spipo1G0025500 Spipo11G0034400 Spipo17G0045100 Spipo11G0042300 Spipo12G0002000 Spipo6G0076600 Spipo6G0007800 Spipo0G0170100 Spipo0G0019700 Spipo1G0015000 Spipo2G0018800 Spipo8G0027100 Spipo23G0031200 Spipo17G0030700 Spipo3G0108300 Spipo0G0120000 Spipo0G0074900 Spipo0G0010000 Spipo13G0057700 Spipo7G0057200
Spipo11G0046300 Spipo9G0037700 Spipo30G0010400 Spipo7G0041400 Spipo18G0004400 Spipo24G0021100 Spipo24G0005400 Spipo7G0000500 Spipo11G0035100 Spipo12G0011300 Spipo29G0014100 Spipo6G0024400 Spipo17G0020400 Spipo0G0003700 Spipo10G0041900 Spipo14G0057700 Spipo16G0042000 Spipo20G0025600 Spipo9G0057800 Spipo28G0025100 Spipo13G0018200 Spipo1G0061300 Spipo7G0025700 Spipo8G0042200 Spipo20G0011700
Spipo4G0108500 Spipo5G0069400 Spipo7G0001800 Spipo12G0029900 Spipo21G0004300 Spipo12G0038800 Spipo8G0030400 Spipo4G0060000 Spipo0G0032900 Spipo6G0047100 Spipo16G0033900 Spipo1G0090900 Spipo5G0063100 Spipo6G0033300 Spipo10G0038200 Spipo7G0014300 Spipo7G0037700 Spipo11G0023200 Spipo1G0036200 Spipo18G0010000 Spipo21G0004200 Spipo22G0008900 Spipo7G0057300 Spipo13G0022000 Spipo9G0051900
Spipo24G0003000 Spipo28G0022300 Spipo28G0012300 Spipo8G0013900 Spipo25G0005400 Spipo12G0064500 Spipo23G0002900 Spipo1G0062600 Spipo0G0032000 Spipo13G0028600 Spipo8G0068400 Spipo11G0039000 Spipo11G0039400 Spipo0G0124200 Spipo16G0032300 Spipo11G0049600 Spipo15G0016500 Spipo8G0067300 Spipo12G0050600 Spipo27G0020800 Spipo9G0003100 Spipo13G0041200 Spipo4G0078500 Spipo11G0023100 Spipo28G0014800
Spipo5G0061000 Spipo10G0008400 Spipo2G0086900 Spipo8G0038400 Spipo2G0032300 Spipo4G0110600 Spipo2G0021800 Spipo21G0019800 Spipo12G0059100 Spipo5G0032400 Spipo0G0161800 Spipo22G0024500 Spipo2G0098700 Spipo3G0101800 Spipo11G0035400 Spipo0G0189500 Spipo6G0066500 Spipo15G0034500 Spipo1G0117800 Spipo18G0014900 Spipo22G0012600 Spipo0G0097700 Spipo1G0053600 Spipo5G0013800 Spipo14G0029900
Spipo12G0020600 Spipo3G0092700 Spipo2G0098100 Spipo3G0029300 Spipo20G0037700 Spipo9G0031600 Spipo0G0087100 Spipo14G0005100 Spipo13G0015700 Spipo23G0023100 Spipo7G0017700 Spipo10G0012000 Spipo0G0047200 Spipo18G0013000 Spipo4G0042400 Spipo1G0121000 Spipo9G0020800 Spipo2G0094200 Spipo13G0030200 Spipo23G0011900 Spipo0G0001400 Spipo3G0075600 Spipo5G0009300 Spipo16G0013200 Spipo9G0062400
Spipo29G0003700 Spipo4G0007600 Spipo7G0025800 Spipo6G0030600 Spipo8G0008300 Spipo18G0028600 Spipo32G0003600 Spipo0G0144400 Spipo26G0023000 Spipo22G0004800 Spipo1G0064800 Spipo12G0042800 Spipo1G0108200 Spipo19G0020800 Spipo12G0035900 Spipo16G0027500 Spipo16G0014900 Spipo12G0041000 Spipo31G0011100 Spipo5G0072200 Spipo9G0029000 Spipo19G0014600 Spipo5G0002600 Spipo10G0047200 Spipo12G0058300
Spipo20G0028000 Spipo24G0002600 Spipo10G0032900 Spipo13G0022900 Spipo4G0046200 Spipo24G0011200 Spipo19G0034300 Spipo7G0036300 Spipo15G0028500 Spipo2G0077700 Spipo32G0007300 Spipo4G0113700 Spipo32G0001400 Spipo11G0024200 Spipo13G0043900 Spipo0G0184700 Spipo7G0035700 Spipo27G0013300 Spipo5G0072300 Spipo4G0103800 Spipo2G0075900 Spipo4G0002900 Spipo11G0047700 Spipo23G0024800 Spipo3G0015300
Spipo3G0043000 Spipo6G0069900 Spipo9G0048400 Spipo11G0025500 Spipo5G0059500 Spipo30G0015500 Spipo3G0096800 Spipo0G0040900 Spipo1G0093500 Spipo2G0061800 Spipo11G0011000 Spipo3G0080800 Spipo5G0039500 Spipo23G0013500 Spipo13G0032000 Spipo6G0015500 Spipo7G0010900 Spipo9G0042000 Spipo9G0026100 Spipo6G0062200 Spipo24G0032000 Spipo23G0035400 Spipo32G0000600 Spipo9G0018700 Spipo1G0122300
Spipo15G0035700 Spipo12G0025200 Spipo21G0027700 Spipo12G0034200 Spipo2G0018700 Spipo17G0013800 Spipo15G0030900 Spipo1G0063900 Spipo2G0125700 Spipo29G0001200 Spipo9G0042900 Spipo18G0003600 Spipo0G0001600 Spipo13G0023300 Spipo12G0047000 Spipo9G0032200 Spipo11G0046800 Spipo2G0062500 Spipo4G0008700 Spipo8G0014800 Spipo5G0025200 Spipo2G0113900 Spipo30G0016200 Spipo21G0035400 Spipo30G0000800
Spipo17G0027500 Spipo20G0029800 Spipo19G0002100 Spipo1G0111700 Spipo7G0049300 Spipo8G0064500 Spipo0G0171200 Spipo2G0035700 Spipo25G0001300 Spipo28G0011100 Spipo30G0007400 Spipo10G0042200 Spipo8G0009500 Spipo10G0012100 Spipo31G0004300 Spipo21G0026000 Spipo5G0021700 Spipo0G0041000 Spipo3G0016300 Spipo1G0007900 Spipo11G0017400 Spipo25G0014600 Spipo4G0090800 Spipo4G0072900 Spipo1G0042600
Spipo9G0029100 Spipo3G0090000 Spipo12G0042400 Spipo16G0021200 Spipo14G0041300 Spipo2G0058400 Spipo13G0040600 Spipo6G0048600 Spipo8G0051300 Spipo14G0014600 Spipo5G0047400 Spipo28G0010600 Spipo28G0004200 Spipo1G0004700 Spipo27G0009400 Spipo1G0104100 Spipo15G0026300 Spipo31G0012200 Spipo2G0012300 Spipo18G0020600 Spipo2G0082300 Spipo0G0099400 Spipo17G0047400 Spipo3G0026000 Spipo11G0024300
Spipo5G0071800 Spipo0G0152700 Spipo13G0005900 Spipo23G0034300 Spipo22G0026300 Spipo12G0029600 Spipo19G0005500 Spipo16G0015400 Spipo19G0026900 Spipo13G0006900 Spipo1G0108900 Spipo13G0008100 Spipo8G0010100 Spipo23G0038400 Spipo3G0045600 Spipo21G0020500 Spipo1G0069400 Spipo19G0005300 Spipo22G0030600 Spipo3G0089600 Spipo9G0066700 Spipo3G0043300 Spipo0G0060300 Spipo13G0036900 Spipo9G0029400
Spipo2G0057600 Spipo6G0043800 Spipo3G0079800 Spipo18G0034700 Spipo11G0019600 Spipo2G0098400 Spipo4G0027700 Spipo3G0096600 Spipo0G0111400 Spipo28G0003500 Spipo1G0109900 Spipo23G0001400 Spipo11G0034900 Spipo12G0051100 Spipo22G0002900 Spipo16G0030400 Spipo1G0036700 Spipo5G0040700 Spipo10G0020500 Spipo20G0023300 Spipo24G0006600 Spipo11G0019300 Spipo16G0027400 Spipo10G0047700 Spipo21G0020300
Spipo23G0027300 Spipo22G0003700 Spipo14G0042600 Spipo8G0039900 Spipo3G0091000 Spipo18G0015800 Spipo14G0010200 Spipo2G0034600 Spipo14G0017800 Spipo16G0047800 Spipo21G0010800 Spipo1G0099500 Spipo7G0014200 Spipo13G0051500 Spipo13G0035900 Spipo17G0044600 Spipo4G0043200 Spipo6G0055300 Spipo8G0056100 Spipo22G0015700 Spipo12G0040600 Spipo21G0023400 Spipo20G0025000 Spipo12G0018800 Spipo11G0024400
Spipo18G0018900 Spipo5G0045900 Spipo13G0019100 Spipo12G0039000 Spipo27G0012400 Spipo12G0013300 Spipo10G0056100 Spipo0G0118800 Spipo0G0041400 Spipo6G0033800 Spipo3G0102600 Spipo27G0003100 Spipo25G0011300 Spipo23G0040700 Spipo18G0037500 Spipo5G0007000 Spipo2G0043000 Spipo9G0021900 Spipo4G0049900 Spipo5G0004500 Spipo17G0005500 Spipo10G0010300 Spipo7G0036200 Spipo6G0013100 Spipo3G0006800
Spipo7G0045500 Spipo2G0125200 Spipo29G0009700 Spipo9G0028900 Spipo3G0038800 Spipo0G0040400 Spipo21G0016000 Spipo1G0040400 Spipo2G0049700 Spipo0G0124300 Spipo17G0048000 Spipo14G0027800 Spipo0G0091300 Spipo10G0047500 Spipo0G0112900 Spipo21G0001100 Spipo0G0029400 Spipo4G0005800 Spipo2G0095600 Spipo21G0005000 Spipo22G0000200 Spipo16G0016600 Spipo1G0067800 Spipo13G0053500 Spipo16G0000500
Spipo4G0003200 Spipo4G0067400 Spipo10G0015900 Spipo3G0024900 Spipo6G0074500 Spipo6G0070900 Spipo3G0083100 Spipo18G0034300 Spipo14G0029000 Spipo0G0068200 Spipo29G0002100 Spipo0G0047600 Spipo3G0027000 Spipo13G0057100 Spipo13G0026200 Spipo24G0005700 Spipo27G0003800 Spipo7G0042400 Spipo4G0054900 Spipo0G0182400 Spipo9G0009900 Spipo8G0029300 Spipo2G0096100 Spipo12G0040900 Spipo13G0029800
Spipo9G0009700 Spipo13G0012900 Spipo8G0061300 Spipo13G0028800 Spipo1G0088600 Spipo5G0073900 Spipo14G0038300 Spipo23G0014500 Spipo15G0030100 Spipo18G0016800 Spipo8G0062900 Spipo19G0021800 Spipo0G0110600 Spipo28G0014100 Spipo15G0029800 Spipo6G0014200 Spipo9G0027700 Spipo18G0017100 Spipo3G0113900 Spipo16G0026000 Spipo0G0166400 Spipo1G0065200 Spipo9G0068800 Spipo12G0045700 Spipo4G0029700
Spipo9G0041300 Spipo3G0099000 Spipo7G0000400 Spipo14G0007300 Spipo5G0012700 Spipo16G0045800 Spipo4G0065600 Spipo9G0049000 Spipo12G0044200 Spipo29G0005200 Spipo0G0071700 Spipo28G0010800 Spipo6G0073200 Spipo18G0018800 Spipo0G0168100 Spipo12G0065000 Spipo0G0009900 Spipo1G0046900 Spipo16G0049100 Spipo23G0028300 Spipo14G0025400 Spipo15G0024300 Spipo10G0050400 Spipo14G0015700 Spipo27G0004100
Spipo6G0001500 Spipo8G0054900 Spipo0G0026100 Spipo0G0119300 Spipo1G0005600 Spipo3G0043800 Spipo13G0049700 Spipo11G0062300 Spipo1G0039800 Spipo13G0040200 Spipo22G0012500 Spipo12G0022700 Spipo6G0049000 Spipo2G0045000 Spipo13G0025700 Spipo7G0029400 Spipo12G0062200 Spipo22G0042600 Spipo0G0183000 Spipo21G0000500 Spipo9G0044400 Spipo0G0096800 Spipo15G0024500 Spipo26G0028100 Spipo0G0144100
Spipo22G0000100 Spipo22G0011300 Spipo7G0017200 Spipo20G0003500 Spipo2G0011000 Spipo22G0007400 Spipo11G0034800 Spipo14G0041700 Spipo1G0050100 Spipo11G0050500 Spipo23G0018100 Spipo0G0024700 Spipo11G0019400 Spipo4G0008300 Spipo0G0051800 Spipo0G0068400 Spipo8G0038300 Spipo4G0068300 Spipo7G0066200 Spipo1G0038800 Spipo17G0007900 Spipo28G0007800 Spipo22G0034600 Spipo22G0004100 Spipo19G0035800
Spipo1G0119900 Spipo22G0044800 Spipo3G0002500 Spipo7G0024400 Spipo5G0067100 Spipo6G0020800 Spipo2G0121100 Spipo17G0038700 Spipo29G0012800 Spipo3G0017600 Spipo12G0045500 Spipo9G0016700 Spipo24G0027400 Spipo19G0019400 Spipo2G0114900 Spipo18G0030800 Spipo14G0046000 Spipo1G0028900 Spipo7G0024300 Spipo8G0038600 Spipo6G0039000 Spipo3G0102700 Spipo5G0018900 Spipo28G0014400 Spipo29G0026000
Spipo12G0052500 Spipo22G0043700 Spipo6G0009300 Spipo30G0006400 Spipo11G0051400 Spipo13G0010500 Spipo8G0024200 Spipo29G0021500 Spipo13G0020100 Spipo12G0012200 Spipo4G0095400 Spipo15G0007600 Spipo4G0103600 Spipo4G0109100 Spipo0G0113300 Spipo1G0021600 Spipo5G0045300 Spipo13G0057600 Spipo5G0047600 Spipo25G0006300 Spipo1G0073300 Spipo9G0009800 Spipo9G0045900 Spipo4G0087700 Spipo16G0043800
Spipo3G0109600 Spipo0G0173100 Spipo3G0079000 Spipo8G0055000 Spipo20G0028800 Spipo6G0042900 Spipo3G0048900 Spipo29G0020000 Spipo32G0010000 Spipo13G0002300 Spipo10G0018200 Spipo20G0024700 Spipo19G0019700 Spipo7G0003600 Spipo26G0011700 Spipo4G0052600 Spipo18G0019600 Spipo7G0016300 Spipo3G0112600 Spipo24G0024300 Spipo22G0038200 Spipo18G0009600 Spipo4G0013600 Spipo5G0046100 Spipo31G0000400
Spipo31G0002700 Spipo24G0024600 Spipo5G0029100 Spipo5G0051800 Spipo3G0041200 Spipo17G0028900 Spipo2G0118100 Spipo19G0007500 Spipo2G0122300 Spipo15G0043200 Spipo0G0047400 Spipo0G0052400 Spipo9G0017100 Spipo3G0015200 Spipo28G0003000 Spipo31G0008900 Spipo20G0012500 Spipo20G0007700 Spipo13G0030700 Spipo4G0076400 Spipo7G0006400 Spipo5G0022400 Spipo0G0113400 Spipo14G0010500 Spipo9G0041600
Spipo4G0036900 Spipo7G0051700 Spipo4G0105900 Spipo1G0019100 Spipo28G0020500 Spipo2G0078900 Spipo0G0118700 Spipo23G0044200 Spipo2G0035300 Spipo14G0029100 Spipo0G0035900 Spipo13G0029900 Spipo2G0105000 Spipo0G0144200 Spipo10G0008000
